MapMan bin: Phytohormone action > abscisic acid > perception and signalling > signal transducer (SDIR1)
Species: Musa acuminata
Database: MapMan bin assignment (PLAZA 5.0)
Identifier: 11.1.2.5
Parent bin: Phytohormone action > abscisic acid > perception and signalling

Genes assigned to this bin (2):
- Ma06_g35270
- Ma09_g03860
